Pathway: Cyanoamino acid metabolism - Kitasatospora purpeofusca
KEGG pathway kpur00460
Organism: Kitasatospora purpeofusca (Prokaryotes > Bacteria > Actinomycetota > Kitasatospora)
The steps and any description are KEGG's general ones. This genome's genes are matched to them by orthology.
Only part of this genome's gene assignments is listed here.
Class: Metabolism > Metabolism of other amino acids

## Reactions
* 3-Cyano-L-alanine => gamma-Glutamyl-beta-cyanoalanine. 3-Cyano-L-alanine + L-Glutamate <=> gamma-Glutamyl-beta-cyanoalanine + H2O (R03970, EC 2.3.2.2). Catalysed by gamma-glutamyltranspeptidase / glutathione hydrolase: ggt (ACFCLZ_31175).
* 3-Aminopropiononitrile => gamma-Glutamyl-beta-aminopropiononitrile. 3-Aminopropiononitrile + L-Glutamate <=> gamma-Glutamyl-beta-aminopropiononitrile + H2O (R03971, EC 2.3.2.2). Catalysed by gamma-glutamyltranspeptidase / glutathione hydrolase: ggt.
* Dhurrin => (S)-4-Hydroxymandelonitrile. Dhurrin + H2O <=> (S)-4-Hydroxymandelonitrile + beta-D-Glucose (R10035, EC 3.2.1.21). Catalysed by beta-glucosidase: ACFCLZ_26510.
* Glycine <=> L-Serine. 5,10-Methylenetetrahydrofolate + Glycine + H2O <=> Tetrahydrofolate + L-Serine (R00945, EC 2.1.2.1). Catalysed by glycine hydroxymethyltransferase: glyA (ACFCLZ_15025), ACFCLZ_31610.
* Prunasin => Mandelonitrile. Prunasin + H2O <=> Mandelonitrile + D-Glucose (R02558, EC 3.2.1.21). Catalysed by beta-glucosidase: ACFCLZ_26510.
* Amygdalin => Prunasin. Prunasin + D-Glucose <=> Amygdalin + H2O (R02985, EC 3.2.1.21). Catalysed by beta-glucosidase: ACFCLZ_26510.
* Lotaustralin => (2R)-2-Hydroxy-2-methylbutanenitrile. Lotaustralin + H2O <=> (2R)-2-Hydroxy-2-methylbutanenitrile + beta-D-Glucose (R10039, EC 3.2.1.21). Catalysed by beta-glucosidase: ACFCLZ_26510.
* Linamarin => Acetone cyanohydrin. Linamarin + H2O <=> Acetone cyanohydrin + beta-D-Glucose (R10040, EC 3.2.1.21). Catalysed by beta-glucosidase: ACFCLZ_26510.
